XMP biosynthesis via de novo pathway in Trametes cinnabarina

Class: Purine metabolism. Proteins placed by automatic annotation (unreviewed entries).

Sub-pathway: XMP from IMP
Step 1 of 1: IMP dehydrogenase (EC 1.1.1.205). Genes: BN946_scf184817.g19 (A0A060SB00)
  IMP + NAD(+) + H2O = XMP + NADH + H(+) [RHEA:11708]
